Purine metabolism in Penicillium coprophilum
Subsystem of Pcoprophilum (Penicillium-GEMs), a genome-scale metabolic model of Penicillium coprophilum. It holds 14 reactions and 19 genes.
The model file names no subsystems; reactions are grouped by the subsystem or pathway that their identifiers have in BiGG, VMH, KEGG or MetaCyc, so a group may be only a fragment of its pathway.

reaction | equation | compartment | EC | gene rule | PMID
no name PHOSPHOADENYLYLSULFATASE-RXN | 3'-phosphoadenylyl-sulfate + H2O => sulfate + 2 H+ + adenosine 3',5'-bisphosphate | CCO-CYTOSOL | - | - | -
no name ENZRXN-18868 | H2O + a purine ribonucleoside => a purine base + D-ribofuranose | CCO-CYTOSOL | - | PENSP1T00000000004 | -
no name RXN0-385 | dGTP + H2O => dGMP + H+ + diphosphate | CCO-CYTOSOL | - | PENSP1T00000004482 | -
no name RXN0-1061 | H2O + ATP + an unfolded protein <=> phosphate + ADP + H+ + a protein | CCO-CYTOSOL | - | PENSP1T00000001121 | -
no name ENZRXN0-8123 | ATP + wound RNA + H2O <=> phosphate + ADP + an unwound RNA + H+ | CCO-CYTOSOL | - | PENSP1T00000000325 or PENSP1T00000001612 or PENSP1T00000001849 or PENSP1T00000002659 or PENSP1T00000002832 or PENSP1T00000003721 or PENSP1T00000004627 or PENSP1T00000005735 or PENSP1T00000006461 or PENSP1T00000007328 or PENSP1T00000008420 | -
no name ADENYLATECYC-ENZRXN | ATP <=> diphosphate + cyclic-AMP | CCO-CYTOSOL | - | PENSP1T00000005950 | -
no name ENZRXN0-6155 | cyclic-AMP + H2O => AMP + H+ | CCO-CYTOSOL | - | PENSP1T00000008954 | -
no name ENZRXN-19615 | H2O + ADP <=> H+ + phosphate + AMP | CCO-CYTOSOL | - | PENSP1T00000008002 | -
no name ENZRXN-21414 | GDP + H2O <=> H+ + GMP + phosphate | CCO-CYTOSOL | - | PENSP1T00000001727 | -
no name GUANYLCYC-RXN | GTP <=> diphosphate + cyclic-GMP | CCO-CYTOSOL | - | PENSP1T00000005950 | -
no name _35-CYCLIC-GMP-PHOSPHODIESTERASE-RXN | H2O + cyclic-GMP => GMP + H+ | CCO-CYTOSOL | - | PENSP1T00000008954 | -
no name _3.1.4.17-RXN | a nucleoside cyclic 3',5'-monophosphate + H2O => H+ + a nucleoside 5'-monophosphate | CCO-CYTOSOL | - | PENSP1T00000008954 | -
no name RXN-14120 | ATP + IDP <=> ADP + ITP | CCO-CYTOSOL | - | PENSP1T00000004739 | -
no name ENZRXN0-7315 | ITP + H2O <=> H+ + IMP + diphosphate | CCO-CYTOSOL | - | PENSP1T00000004482 | -